Organism: Hymenobacter rubripertinctus. Proteins placed by automatic annotation (unreviewed entries).

Other members. Genes: D0T11_18065 (A0A418QNE8)

Pathway: purine nucleoside salvage (purine metabolism) in Hymenobacter rubripertinctus.
